Pentose phosphate pathway in Flavobacterium cellulosilyticum

Class: Carbohydrate degradation. Proteins placed by automatic annotation (unreviewed entries).

Sub-pathway: D-glyceraldehyde 3-phosphate and beta-D-fructose 6-phosphate from D-ribose 5-phosphate and D-xylulose 5-phosphate (non-oxidative stage)
Step 2 of 3: transaldolase (EC 2.2.1.2). Genes: fsa (E0F76_12495, A0A4R5CCG0), fsa (E0F76_01615, A0A4R5CJX6), fsa (E0F76_02030, A0A4R5CK35)
  D-sedoheptulose 7-phosphate + D-glyceraldehyde 3-phosphate = D-erythrose 4-phosphate + beta-D-fructose 6-phosphate [RHEA:17053]

Sub-pathway: D-ribulose 5-phosphate from D-glucose 6-phosphate (oxidative stage)
Step 1 of 3: glucose-6-phosphate dehydrogenase (NADP(+)) (EC 1.1.1.49); glucose-6-phosphate dehydrogenase [NAD(P)(+)] (EC 1.1.1.363). Genes: zwf (E0F76_05940, A0A4R5CHX0)
  D-glucose 6-phosphate + NADP(+) = 6-phospho-D-glucono-1,5-lactone + NADPH + H(+) [RHEA:15841]
Step 2 of 3: 6-phosphogluconolactonase (EC 3.1.1.31). Genes: pgl (E0F76_05945, A0A4V2Z006)
  6-phospho-D-glucono-1,5-lactone + H2O = 6-phospho-D-gluconate + H(+) [RHEA:12556]
Step 3 of 3: phosphogluconate dehydrogenase (NADP(+)-dependent, decarboxylating) (EC 1.1.1.44). Genes: gndA (E0F76_05935, A0A4R5CG77)
  6-phospho-D-gluconate + NADP(+) = D-ribulose 5-phosphate + CO2 + NADPH [RHEA:10116]
